A KEGG organism pathway
Organism: Poecilia mexicana (shortfin molly) (Eukaryotes > Animals > Fishes > other Teleostei)
Genes are placed on KEGG's reference pathway by orthology. The organism may not use every step.

Interactions and regulation (reference wiring, genes placed by orthology)
* Key: -> activation, -| inhibition, => induced expression, =| repressed expression, --- binding, -+- dissociation, ..> indirect effect, -/- lost interaction, ... state change.
* ncbp1 --- ncbp2; upf1/106927375 [UPF1]
* nudt21 --- cpsf6/cpsf7
* clp1 --- pcf11
* the complex of fip1l1b/fip1l1a + cpsf3/106928437 [CPSF3] + cpsf2 + cpsf1 + cpsf4 --- the complex of wdr33 + wdr82 + ppp1cb group (ppp1cb, ppp1cab, ppp1cc, ppp1caa, 106907457 [PPP1C], 106931920 [PPP1C]) + ssu72
* nxf1a --- nxt2
* sympk --- the complex of cstf1 + cstf2 + cstf3
* msi1b group (msi1b, dazap1, 106915063 [MSI], 106927450 [MSI]) --- pabpc1 group (pabpc1, pabpc4, 106907348 [PABPC], 106932681 [PABPC])
* etf1a --- the complex of upf1/106927375 [UPF1] + upf2 + upf3b/upf3a
* the complex of upf1/106927375 [UPF1] + upf2 + upf3b/upf3a --- gspt1l/gspt1
* gspt1l/gspt1 --- pabpc1 group
* smg1 --- ppp2cab group (ppp2cab, ppp2r1bb, ppp2r2d, ppp2r2aa, ppp2r2ca, ppp2r2c, ppp2r3a, ppp2r3b, ppp2r3c, ppp2r5d, ppp2r5ca, ppp2r5b, ppp2r5a, 106904529 [PPP2C], 106925647 [PPP2C], 106921764 [PPP2R2], 106928345 [PPP2R2], 106906724 [PPP2R5], 106916347 [PPP2R5]); smg7
* smg1 -> upf1/106927375 [UPF1] (phosphorylation, binding/association)
* smg7 --- smg5; upf1/106927375 [UPF1]
* smg5 --- upf1/106927375 [UPF1]
* ppp2cab group --- smg5; smg6
* smg6 --- upf1/106927375 [UPF1]
* hbs1l --- pelo

Genes
* rnmt (106921586): mRNA cap guanine-N7 methyltransferase [K00565; EC 2.1.1.56]
* etf1a (106928123): eukaryotic peptide chain release factor subunit 1 [K03265]
* gspt1l (106917919): eukaryotic peptide chain release factor GTP-binding subunit ERF3A isoform X1 [K03267]
* gspt1 (106925734): eukaryotic peptide chain release factor GTP-binding subunit ERF3A [K03267]
* ppp2r1bb (106919980): serine/threonine-protein phosphatase 2A 65 kDa regulatory subunit A beta isoform [K03456]
* ppp2r2d (106914137): serine/threonine-protein phosphatase 2A 55 kDa regulatory subunit B delta isoform [K04354]
* ppp2r2aa (106921235): serine/threonine-protein phosphatase 2A 55 kDa regulatory subunit B alpha isoform isoform X1 [K04354]
* 106921764: serine/threonine-protein phosphatase 2A 55 kDa regulatory subunit B beta isoform isoform X1 [K04354]
* 106928345: serine/threonine-protein phosphatase 2A 55 kDa regulatory subunit B beta isoform isoform X1 [K04354]
* ppp2r2ca (106928661): serine/threonine-protein phosphatase 2A 55 kDa regulatory subunit B beta isoform-like [K04354]
* ppp2r2c (106931731): protein phosphatase 2, regulatory subunit B, gamma isoform X1 [K04354]
* 106904529: serine/threonine-protein phosphatase 2A catalytic subunit beta isoform [K04382; EC 3.1.3.16]
* ppp2cab (106916701): serine/threonine-protein phosphatase 2A catalytic subunit alpha isoform [K04382; EC 3.1.3.16]
* 106925647: serine/threonine-protein phosphatase 2A catalytic subunit beta isoform-like [K04382; EC 3.1.3.16]
* sympk (106927501): symplekin [K06100]
* ppp1cb (106906595): serine/threonine-protein phosphatase PP1-beta catalytic subunit [K06269; EC 3.1.3.16]
* 106907457: serine/threonine-protein phosphatase PP1-beta catalytic subunit [K06269; EC 3.1.3.16]
* ppp1cab (106924700): serine/threonine-protein phosphatase alpha-2 isoform-like [K06269; EC 3.1.3.16]
* ppp1cc (106931439): serine/threonine-protein phosphatase PP1-gamma catalytic subunit [K06269; EC 3.1.3.16]
* 106931920: serine/threonine-protein phosphatase PP1-gamma catalytic subunit B-like [K06269; EC 3.1.3.16]
* ppp1caa (106932448): serine/threonine-protein phosphatase alpha-2 isoform-like [K06269; EC 3.1.3.16]
* pelo (106924701): protein pelota homolog [K06965]
* smg1 (106917912): serine/threonine-protein kinase SMG1 [K08873; EC 2.7.11.1]
* smg6 (106910846): telomerase-binding protein EST1A isoform X1 [K11124; EC 3.1.-.-]
* smg5 (106919454): protein SMG5 [K11125]
* ppp2r3a (106912106): serine/threonine-protein phosphatase 2A regulatory subunit B'' subunit alpha isoform X1 [K11583]
* ppp2r3b (106918905): serine/threonine-protein phosphatase 2A regulatory subunit B'' subunit beta-like isoform X1 [K11583]
* ppp2r3c (106922944): serine/threonine-protein phosphatase 2A regulatory subunit B'' subunit gamma [K11583]
* 106906724: serine/threonine-protein phosphatase 2A 56 kDa regulatory subunit epsilon isoform isoform X1 [K11584]
* ppp2r5d (106907200): serine/threonine-protein phosphatase 2A 56 kDa regulatory subunit delta isoform [K11584]
* ppp2r5ca (106915671): serine/threonine-protein phosphatase 2A 56 kDa regulatory subunit gamma isoform isoform X1 [K11584]
* 106916347: serine/threonine-protein phosphatase 2A 56 kDa regulatory subunit gamma isoform-like isoform X1 [K11584]
* ppp2r5b (106916899): serine/threonine-protein phosphatase 2A 56 kDa regulatory subunit beta isoform [K11584]
* ppp2r5a (106924998): serine/threonine-protein phosphatase 2A 56 kDa regulatory subunit alpha isoform isoform X1 [K11584]
* acin1a (106903830): apoptotic chromatin condensation inducer in the nucleus isoform X1 [K12875]
* acin1b (106918835): apoptotic chromatin condensation inducer in the nucleus-like [K12875]
* rbm8a (106919457): RNA-binding protein 8A isoform X1 [K12876]
* magoh (106928210): protein mago nashi homolog [K12877]
* alyref (106906819): THO complex subunit 4 [K12881]
* 106921808: aly\/REF export factor 2-like [K12881]
* ncbp1 (106918679): nuclear cap-binding protein subunit 1 [K12882]
* ncbp2 (106925989): nuclear cap-binding protein subunit 2 [K12883]
* eif4a3 (106911282): eukaryotic initiation factor 4A-III [K13025; EC 5.6.2.7]
* taf15 (106931429): RNA-binding protein FUS [K13098]
* pnn (106922954): pinin [K13114]
* 106907348: embryonic polyadenylate-binding protein B-like isoform X1 [K13126]
* pabpc1 (106907586): polyadenylate-binding protein 1 [K13126]
* pabpc4 (106907762): polyadenylate-binding protein 4 [K13126]
* 106932681: polyadenylate-binding protein 1 [K13126]
* srrm1 (106911459): serine\/arginine repetitive matrix protein 1-like isoform X1 [K13171]
* srrm1 (106918203): serine\/arginine repetitive matrix protein 1 isoform X1 [K13171]
* rngtt (106911250): mRNA-capping enzyme [K13917; EC 2.7.7.50, 3.6.1.74]
* nxf1a (106930107): nuclear RNA export factor 1 isoform X1 [K14284]
* nxt2 (106905146): NTF2-related export protein 2 [K14285]
* pym1 (106916924): partner of Y14 and mago [K14294]
* casc3 (106910342): protein CASC3 isoform X1 [K14323]
* sap18 (106930681): histone deacetylase complex subunit SAP18 [K14324]
* rnps1 (106915765): RNA-binding protein with serine-rich domain 1 [K14325]
* upf1 (106922733): regulator of nonsense transcripts 1 isoform X1 [K14326; EC 5.6.2.5, 5.6.2.3]
* 106927375: regulator of nonsense transcripts 1 isoform X1 [K14326; EC 5.6.2.5, 5.6.2.3]
* upf2 (106922711): regulator of nonsense transcripts 2 isoform X1 [K14327]
* upf3b (106915297): regulator of nonsense transcripts 3B [K14328]
* upf3a (106918899): regulator of nonsense transcripts 3A isoform X1 [K14328]
* papolg (106930298): poly(A) polymerase gamma isoform X1 [K14376; EC 2.7.7.19]
* pabpn1 (106904895): polyadenylate-binding protein 2 isoform X1 [K14396]
* 106927994: embryonic polyadenylate-binding protein 2-B-like [K14396]
* pabpn1l (106928062): embryonic polyadenylate-binding protein 2-B-like [K14396]
* nudt21 (106913978): cleavage and polyadenylation specificity factor subunit 5 [K14397]
* cpsf6 (106922403): cleavage and polyadenylation specificity factor subunit 6 isoform X1 [K14398]
* cpsf7 (106926100): cleavage and polyadenylation specificity factor subunit 7 [K14398]
* clp1 (106905531): polyribonucleotide 5'-hydroxyl-kinase Clp1 [K14399; EC 2.7.1.78]
* pcf11 (106922290): pre-mRNA cleavage complex 2 protein Pcf11 [K14400]
* cpsf1 (106924689): cleavage and polyadenylation specificity factor subunit 1 [K14401]
* cpsf2 (106911360): cleavage and polyadenylation specificity factor subunit 2 [K14402]
* cpsf3 (106925344): cleavage and polyadenylation specificity factor subunit 3 [K14403; EC 3.1.27.-]
* 106928437: cleavage and polyadenylation specificity factor subunit 3 [K14403; EC 3.1.27.-]
* cpsf4 (106933463): cleavage and polyadenylation specificity factor subunit 4 [K14404]
* fip1l1b (106918697): pre-mRNA 3'-end-processing factor FIP1-like isoform X1 [K14405]
* fip1l1a (106924245): pre-mRNA 3'-end-processing factor FIP1 [K14405]
* cstf1 (106908228): cleavage stimulation factor subunit 1 [K14406]
* cstf2 (106929258): cleavage stimulation factor subunit 2 isoform X1 [K14407]
* cstf3 (106924258): cleavage stimulation factor subunit 3 [K14408]
* smg7 (106928166): protein SMG7 isoform X1 [K14409]
* msi1b (106906559): RNA-binding protein Musashi homolog 1 isoform X1 [K14411]
* 106915063: RNA-binding protein Musashi homolog 1-like isoform X1 [K14411]
* dazap1 (106920100): DAZ-associated protein 1 isoform X1 [K14411]
* 106927450: RNA-binding protein Musashi homolog 2 isoform X1 [K14411]
* hbs1l (106922259): HBS1-like protein isoform X1 [K14416]
* wdr82 (106924957): WD repeat-containing protein 82 [K14962]
* wdr33 (106909783): pre-mRNA 3' end processing protein WDR33 [K15542]
* ssu72 (106929639): RNA polymerase II subunit A C-terminal domain phosphatase SSU72 [K15544; EC 3.1.3.16]
* ddx19b (106906168): ATP-dependent RNA helicase DDX19B [K18655; EC 5.6.2.7]
* 106908523: ATP-dependent RNA helicase DDX19B-like isoform X1 [K18655; EC 5.6.2.7]
* ddx19a (106921813): ATP-dependent RNA helicase DDX19B-like [K18655; EC 5.6.2.7]
* gle1 (106933314): nucleoporin GLE1 [K18723]
* tardbpb (106916315): TAR DNA-binding protein 43-like isoform X1 [K23600]
* tardbpa (106931269): TAR DNA-binding protein 43 isoform X1 [K23600]

Name of this pathway: mRNA surveillance pathway - Poecilia mexicana (shortfin molly)
KEGG pathway pmei03015
Class: Genetic Information Processing > Translation
